ABC transporters - Flavihumibacter rivuli
KEGG pathway flv02010
Organism: Flavihumibacter rivuli (Prokaryotes > Bacteria > Bacteroidota > Flavihumibacter)
Genes are placed on KEGG's reference pathway by orthology. The organism may not use every step.
Only part of this genome's gene assignments is listed here.
Class: Environmental Information Processing > Membrane transport

[Interactions and regulation (reference wiring, genes placed by orthology)]
- Lipopolysaccharide is linked to the complex of lptB + KJS94_08550 [lptG] (relation type not given).
- Heme is linked to ccsA (relation type not given).
- Phospholipid is linked to the complex of KJS94_00185 [mlaF] + KJS94_08465 [mlaE] (relation type not given).

[Genes]
- KJS94_00185: ATP-binding cassette domain-containing protein [K02065]
- KJS94_08465: ABC transporter permease [K02066]
- ccsA (KJS94_08230): heme exporter protein C [K02195]
- lptB (KJS94_11960): lipopolysaccharide export system ATP-binding protein [K06861; EC 7.5.2.5]
- KJS94_08550: LptF/LptG family permease [K11720]
- KJS94_01125: ABC transporter permease [K19341]
